Organism: Olea europaea
Source: MapMan bin assignment (PLAZA 5.0)

NAC heterodimer (12):
Oeu042291.3 Oeu060766.2 Oeu048513.1 Oeu037823.1 Oeu037979.1 Oeu033662.1 Oeu048516.1 Oeu049002.1 Oeu048514.1 Oeu061037.1 Oeu004246.1 Oeu050135.1

Subgroup 2 (2):
Oeu014402.1, Oeu042728.1

Subgroup 3 (3):
Oeu004240.2, Oeu037828.3, Oeu050118.1

MapMan bin: Protein homeostasis > protein quality control > ribosome-associated chaperone activities
Identifier: 19.1.2
Parent bin: Protein homeostasis > protein quality control
Child terms with annotated genes: Protein homeostasis > protein quality control > ribosome-associated chaperone activities > NAC chaperone heterodimer (12); Protein homeostasis > protein quality control > ribosome-associated chaperone activities > co-chaperone (Jjj1) (2); Protein homeostasis > protein quality control > ribosome-associated chaperone activities > co-chaperone (ZRF) (3)
